AGORA2 Paenibacillus ihumii DSM 100664, a genome-scale metabolic model of Paenibacillus ihumii DSM 100664: subsystems with one or two reactions
Reactions are grouped by the subsystem they have in other AGORA2 strains.

1. 4-Nitrophenyl phosphate phosphohydrolase, EC 3.1.3.1, 3.1.3.2, 3.1.3.41
   4-nitrophenyl phosphate(2-) + H2O -> H+ + phosphate + 4-Hydroxynitrobenzene, p-Nitrophenol  (cytoplasm)
   Genes: BN2762_RS15430
2. Acylamide aminohydrolase, EC 3.5.1.4
   Benzamide + H2O -> benzoate + Ammonium  (cytoplasm)
   Genes: BN2762_RS15475 or BN2762_RS06655
Subsystem: Aminobenzoate degradation

1. Aspartate 1-Decarboxylase, EC 4.1.1.11, 4.1.1.15
   L-aspartate + H+ -> beta-alanine + CO2  (cytoplasm)
   Genes: BN2762_RS15345
Subsystem: Beta-alanine metabolism

1. Glucose-1-Phosphate Thymidylyltransferase, EC 2.7.7.24
   dTTP + D-Glucose 1-phosphate + H+ -> dTDP-glucose(2-) + Diphosphate  (cytoplasm)
   Genes: BN2762_RS23110 or BN2762_RS05315
2. DTDPglucose 4, 6-Dehydratase, EC 4.2.1.46
   dTDP-glucose(2-) -> dTDP-4-dehydro-6-deoxy-alpha-D-glucose(2-) + H2O  (cytoplasm)
   Genes: BN2762_RS05305
Subsystem: Nucleotide sugar metabolism

1. Carboxylic Acid Dissociation, EC 4.2.1.1
   CO2 + H2O <-> H+ + Bicarbonate  (cytoplasm)
   Genes: BN2762_RS16060
Subsystem: Miscellaneous

1. isochorismatase, EC 3.3.2.1
   H2O + Isochorismate -> 2,3-Dihydro-2,3-dihydroxybenzoate + Pyruvate  (cytoplasm)
   Genes: BN2762_RS19630
Subsystem: Biosynthesis of siderophore group nonribosomal peptides

1. 3-oxoadipate enol-lactone hydrolase, EC 3.1.1.24
   5-Oxo-4,5-dihydrofuran-2-acetate + H2O -> 3-Oxoadipate + H+  (cytoplasm)
   Genes: BN2762_RS09915 or BN2762_RS01110
Subsystem: Benzoate degradation

1. Protein-N(pai)-phosphohistidine:sugar N(pai)-phosphotransferase
   H+ + Protein N-pros-phosphohistidine + L-Sorbose <-> Protein histidine + L-Sorbose 1-phosphate  (cytoplasm)
   Genes: BN2762_RS17000
2. Protein-N(pai)-phosphohistidine:sugar N(pai)-phosphotransferase
   galactitol + Protein N-pros-phosphohistidine -> Galactitol 1-phosphate + Protein histidine  (cytoplasm)
   Genes: BN2762_RS16995
Subsystem: Histone phosphorylation

1. Inorganic Diphosphatase, EC 3.6.1.1
   H2O + Diphosphate -> H+ + 2 phosphate  (cytoplasm)
   Genes: BN2762_RS01380
Subsystem: Oxidative phosphorylation

1. RE1944, EC 2.3.1.65
   ATP + Lipoate <-> lipoyl-AMP(1-) + Diphosphate  (cytoplasm)
   Genes: BN2762_RS22605
Subsystem: Lipoate metabolism

1. Selenophosphate Synthase, EC 2.7.9.3
   ATP + H2O + Selenide -> AMP + phosphate + Selenophosphate  (cytoplasm)
   Genes: BN2762_RS11480
Subsystem: Selenoamino acid metabolism

1. ATP:Pantothenate 4-Phosphotransferase, EC 2.7.1.33
   N-[(R)-pantothenoyl]-L-cysteinate + ATP <-> N-((R)-4-Phosphopantothenoyl)-L-cysteine + ADP + H+  (cytoplasm)
   Genes: BN2762_RS02175
Subsystem: CoA catabolism